Lysine metabolism in Blautia hydrogenotrophica ERR1022315
Subsystem of AGORA2 Blautia hydrogenotrophica ERR1022315, a genome-scale metabolic model of Blautia hydrogenotrophica ERR1022315, version 2.01. It holds 7 reactions and 7 genes.

- H2O + N6-Acetyl-LL-2,6-diaminoheptanedioate <-> LL-2,6-Diaminoheptanedioate + Acetate in the cytosol. N-acetyl-L,L-diaminopimelate deacetylase (EC 3.5.1.47), encoded by ERR1022315.contigs.RAST.CDS.1817.
- LL-2,6-Diaminoheptanedioate + 2-Oxoglutarate <-> L-glutamate + H2O + H+ + 2,3,4,5-Tetrahydrodipicolinate in the cytosol. L,L-diaminopimelate aminotransferase (EC 2.6.1.83), encoded by ERR1022315.contigs.RAST.CDS.3304.
- 2-Oxoglutarate + N-Succinyl-LL-2,6-diaminoheptanedioate <-> L-glutamate + N-Succinyl-2-L-amino-6-oxoheptanedioate in the cytosol. succinyldiaminopimelate transaminase (EC 2.6.1.17), encoded by ERR1022315.contigs.RAST.CDS.1471.
- LL-2,6-Diaminoheptanedioate <-> meso-2,6-Diaminoheptanedioate in the cytosol. diaminopimelate epimerase (EC 5.1.1.7), encoded by ERR1022315.contigs.RAST.CDS.1558.
- meso-2,6-Diaminoheptanedioate + H+ -> CO2 + L-lysine in the cytosol. diaminopimelate decarboxylase (EC 4.1.1.20), encoded by ERR1022315.contigs.RAST.CDS.2604 or ERR1022315.contigs.RAST.CDS.3174.
- H+ + L-lysine -> 1,5-Diaminopentane + CO2 in the cytosol. lysine decarboxylase (EC 4.1.1.18), encoded by ERR1022315.contigs.RAST.CDS.2319.
- L-2-Amino-6-oxopimelate -> H2O + H+ + 2,3,4,5-Tetrahydrodipicolinate in the cytosol. L-2-Amino-6-oxopimelate conversion to 2,3,4,5-Tetrahydrodipicolinate (spontaneous), no gene assigned.